Organism: Adlercreutzia equolifaciens DSM 19450, genome GCF_000478885.1 (Actinomycetota); 8 of 18 orthologous groups of one pathway present.

- GpsA, Glycerol-3-phosphate dehydrogenase (COG0240; EC 1.1.1.94): AEQU_RS04170 (WP_041714456.1, 332 aa)
- Dxr, 1-deoxy-D-xylulose 5-phosphate reductoisomerase (COG0743; EC 1.1.1.267): AEQU_RS00775 (WP_022738422.1, 420 aa)
- IspA, Geranylgeranyl pyrophosphate synthase (COG0142; EC 2.5.1.10): AEQU_RS09115 (WP_022740639.1, 351 aa)
- IspD, 2-C-methyl-D-erythritol 4-phosphate cytidylyltransferase (COG1211; EC 2.7.7.60): AEQU_RS01360 (WP_022738886.1, 280 aa), AEQU_RS03315 (WP_022739510.1, 238 aa)
- IspE, 4-diphosphocytidyl-2-C-methyl-D-erythritol 2-phosphate synthase (COG1947; EC 2.7.1.148): AEQU_RS10270 (WP_022741193.1, 354 aa)
- IspF, 2-C-methyl-D-erythritol 2,4-cyclodiphosphate synthase (COG0245; EC 4.6.1.12): AEQU_RS01365 (WP_022738891.1, 163 aa)
- IspG, 4-hydroxy-3-methylbut-2-enyl diphosphate synthase IspG/GcpE (COG0821; EC 1.17.7.1;EC 1.17.7.3): AEQU_RS00790 (WP_022738433.1, 356 aa)
- IspH, 4-Hydroxy-3-methylbut-2-enyl diphosphate reductase IspH (COG0761; EC 1.17.7.4): AEQU_RS04150 (WP_022739676.1, 298 aa)
Not found in this genome: GlpA (COG0578), DAK1 (COG2376), GldA (COG0371), PksG (COG3425), HMG1 (COG1257), ERG12 (COG1577), ERG8 (COG3890), MVD1 (COG3407), Idi (COG1443), LldD (COG1304)

Pathway or system: Isoprenoid biosynthesis.
